Carnitine biosynthesis in Pseudomonas protegens CHA0

Class: Amine and polyamine biosynthesis. Proteins placed by automatic annotation (unreviewed entries).

Other members. Genes: PFLCHA0_c57090 (A0A2C9EUT3)
